Organism: Micromonas commoda
Source: MapMan bin assignment (PLAZA 5.0)

Genes assigned to this bin (1):
- MCO12G367

MapMan bin: Multi-process regulation > RAM (Regulation of Ace2 and Morphogenesis) signalling > protein kinase component (SIK1)
Identifier: 27.12.3
Parent bin: Multi-process regulation > RAM (Regulation of Ace2 and Morphogenesis) signalling
